L-phenylalanine degradation in Asticcacaulis excentricus CB 48

Class: Amino-acid degradation. Proteins placed by automatic annotation (unreviewed entries).

Sub-pathway: acetoacetate and fumarate from L-phenylalanine
Step 1 of 6: phenylalanine 4-monooxygenase (EC 1.14.16.1). Genes: Astex_0687 (E8RRQ2)
  (6R)-L-erythro-5,6,7,8-tetrahydrobiopterin + L-phenylalanine + O2 = (4aS,6R)-4a-hydroxy-L-erythro-5,6,7,8-tetrahydrobiopterin + L-tyrosine [RHEA:20273]
Step 4 of 6: homogentisate 1,2-dioxygenase (EC 1.13.11.5). Genes: hmgA (Astex_3296, E8RTV9)
  homogentisate + O2 = 4-maleylacetoacetate + H(+) [RHEA:15449]

Not placed at a step:
Other members. Genes: Astex_3297 (E8RTW0)
